MapMan bin: Phytohormone action > signalling peptides > CRP (cysteine-rich-peptide) category > EPF/EPFL-peptide activity > EPF/EPFL-precursor polypeptide
Species: Medicago truncatula
Database: MapMan bin assignment (PLAZA 5.0)
Identifier: 11.10.2.3.1
Parent bin: Phytohormone action > signalling peptides > CRP (cysteine-rich-peptide) category > EPF/EPFL-peptide activity

Genes assigned to this bin (20):
Medtr1g102940, Medtr2g039920, Medtr2g067510, Medtr2g090220, Medtr2g099810, Medtr2g103780, Medtr3g087020, Medtr3g110550, Medtr4g010300, Medtr4g036970, Medtr4g037115, Medtr4g097720, Medtr4g114660, Medtr5g014840, Medtr5g075160, Medtr7g028475, Medtr7g052120, Medtr8g017850, Medtr8g090010, Medtr8g467700
